# protein > synthesis > ribosomal protein > prokaryotic > chloroplast > 30S subunit > S2

Organism: Chlamydomonas reinhardtii
Source: MapMan bin assignment (MapMan 3, JGI v5.5)

Genes assigned to this bin (2):
- Cre-1.g2717005
- Cre-1.g2717006

Identifier: 29.2.1.1.1.1.2
Parent bin: protein > synthesis > ribosomal protein > prokaryotic > chloroplast > 30S subunit
